Pathway: Biosynthesis of unsaturated fatty acids - Candidatus Legionella polyplacis
KEGG pathway les01040
Organism: Candidatus Legionella polyplacis (Prokaryotes > Bacteria > other Gammaproteobacteria > Legionella)
Derived from the reference map by orthology, which does not show that the pathway is active here.
Class: Metabolism > Lipid metabolism

## Reactions
* Stearoyl-CoA => Oleoyl-CoA. Stearoyl-CoA + 2 Ferrocytochrome b5 + Oxygen + 2 H+ <=> Oleoyl-CoA + 2 Ferricytochrome b5 + 2 H2O (R02222, EC 1.14.19.1). Catalysed by stearoyl-CoA desaturase (Delta-9 desaturase): CCU22_00975.
* Palmitoyl-CoA => Palmitoleoyl-CoA. Palmitoyl-CoA + 2 Ferrocytochrome b5 + Oxygen + 2 H+ <=> Palmitoleoyl-CoA + 2 Ferricytochrome b5 + 2 H2O (R12173, EC 1.14.19.1). Catalysed by stearoyl-CoA desaturase (Delta-9 desaturase): CCU22_00975.
